CTP biosynthesis via de novo pathway in Aporhodopirellula sallentina SM41

Class: Pyrimidine metabolism. Proteins placed by automatic annotation (unreviewed entries).

Sub-pathway: UDP from UMP (UMPK route)
Step 1 of 1: UMP kinase (EC 2.7.4.22). Genes: pyrH (RSSM_06157, M5TTF8)
  UMP + ATP = UDP + ADP [RHEA:24400]

Sub-pathway: CTP from UDP
Step 2 of 2: CTP synthase (glutamine hydrolyzing) (EC 6.3.4.2). Genes: pyrG (RSSM_00386, M5U9S0)
  UTP + L-glutamine + ATP + H2O = CTP + L-glutamate + ADP + phosphate + 2 H(+) [RHEA:26426]
  L-glutamine + H2O = L-glutamate + NH4(+) [RHEA:15889]
  UTP + NH4(+) + ATP = CTP + ADP + phosphate + 2 H(+) [RHEA:16597]
